RNA polymerase in Rhodovulum sulfidophilum DSM 1374

Genome GCF_001633165.1 (Alphaproteobacteria); 8 of 16 orthologous groups present.

- RpoA, DNA-directed RNA polymerase, alpha subunit/40 kD subunit (COG0202): A6W98_RS01125 (WP_042456779.1, 338 aa)
- RpoB, DNA-directed RNA polymerase, beta subunit/140 kD subunit (COG0085): A6W98_RS01280 (WP_042456869.1, 1378 aa)
- RpoC, DNA-directed RNA polymerase, beta' subunit/160 kD subunit (COG0086): A6W98_RS01275 (WP_042456865.1, 1414 aa)
- RpoD, DNA-directed RNA polymerase, sigma subunit (sigma70/sigma32) (COG0568): A6W98_RS15745 (WP_042463042.1, 298 aa), A6W98_RS17210 (WP_042463668.1, 664 aa), A6W98_RS18505 (WP_042464151.1, 292 aa)
- RpoE, DNA-directed RNA polymerase specialized sigma subunit, sigma24 family (COG1595): A6W98_RS02275 (WP_231098422.1, 171 aa), A6W98_RS06995 (WP_042459609.1, 270 aa), A6W98_RS07005 (WP_072071738.1, 182 aa), A6W98_RS09705 (WP_042460883.1, 194 aa), A6W98_RS11735 (WP_052678018.1, 317 aa)
- RpoN, DNA-directed RNA polymerase specialized sigma subunit, sigma54 homolog (COG1508): A6W98_RS15140 (WP_247904410.1, 433 aa)
- RpoZ, DNA-directed RNA polymerase, subunit K/omega (COG1758): A6W98_RS02445 (WP_042457434.1, 120 aa)
- RPC10, DNA-directed RNA polymerase, subunit RPC12/RpoP, contains C4-type Zn-finger (COG1996): A6W98_RS07620 (WP_042459852.1, 366 aa)
Not found in this genome: RpoE (COG3343), RpoEps (COG5503), RpoF (COG1460), FliA (COG1191), RPB5 (COG2012), RPB7 (COG1095), RPB9 (COG1594), RPB11 (COG1761)
